Organism: Pisum sativum
Source: MapMan bin assignment (PLAZA 5.0)

Genes assigned to this bin (9):
Psat4g223880, Psat2g165960, Psat4g224240, Psat2g165760, Psat0s11243g0040, Psat6g011960, Psat5g043960, Psat5g044000, Psat2g165800

MapMan bin: Lipid metabolism > lipid degradation > phospholipase activities > phospholipase A2 activities > phospholipase A2 (pPLA2-II)
Identifier: 5.7.2.2.3
Parent bin: Lipid metabolism > lipid degradation > phospholipase activities > phospholipase A2 activities
